MapMan bin: Protein modification > protein folding and quality control > NAC ribosome-associated chaperone complex > beta subunit
Species: Arabidopsis thaliana
Database: MapMan bin assignment (Mercator4 X4, Ensembl Plants 39)
Identifier: 18.13.3.2
Parent bin: Protein modification > protein folding and quality control > NAC ribosome-associated chaperone complex

Genes assigned to this bin (1):
- AT1G73230 (Nascent polypeptide-associated complex NAC)
